Organism: Clostridium bornimense. Proteins placed by automatic annotation (unreviewed entries).

Member: glucose-1-phosphate adenylyltransferase (EC 2.7.7.27). Genes: glgC (CM240_2576, W6SJ36)
  alpha-D-glucose 1-phosphate + ATP + H(+) = ADP-alpha-D-glucose + diphosphate [RHEA:12120]
Member: starch synthase (EC 2.4.1.21). Genes: glgA (CM240_2578, W6S5S8)
  [(1->4)-alpha-D-glucosyl](n) + ADP-alpha-D-glucose = [(1->4)-alpha-D-glucosyl](n+1) + ADP + H(+) [RHEA:18189]

Pathway: glycogen biosynthesis (glycan biosynthesis) in Clostridium bornimense.
